Glycine, serine, alanine, and threonine metabolism in Collinsella aerofaciens ERR2230112
Subsystem of AGORA2 Collinsella aerofaciens ERR2230112, a genome-scale metabolic model of Collinsella aerofaciens ERR2230112, version 2.01. It holds 10 reactions and 10 genes.

1. aspartate kinase, irreversible (ASPKi)
   L-aspartate + ATP => 4-Phospho-L-aspartate + ADP  (cytosol)
   Genes: ERR2230112.contigs.RAST.CDS.959

2. aspartate-semialdehyde dehydrogenase (ASAD), EC 1.2.1.11
   L-Aspartate 4-semialdehyde + NADP+ + phosphate <=> 4-Phospho-L-aspartate + H+ + NADPH  (cytosol)
   Genes: ERR2230112.contigs.RAST.CDS.958
   MetaNetX MNXR832

3. homoserine dehydrogenase (NADH) (HSDx), EC 1.1.1.3
   L-homoserine + NAD+ <=> L-Aspartate 4-semialdehyde + H+ + NADH  (cytosol)
   Genes: ERR2230112.contigs.RAST.CDS.652
   MetaNetX MNXR3044

4. homoserine dehydrogenase (NADPH) (HSDy), EC 1.1.1.3
   L-homoserine + NADP+ <=> L-Aspartate 4-semialdehyde + H+ + NADPH  (cytosol)
   Genes: ERR2230112.contigs.RAST.CDS.652
   MetaNetX MNXR3045

5. homoserine kinase (HSK), EC 2.7.1.39
   ATP + L-homoserine => ADP + H+ + O-phosphonato-L-homoserine(2-)  (cytosol)
   Genes: ERR2230112.contigs.RAST.CDS.961
   Rhea 13988; KEGG R01771; MetaNetX MNXR100737

6. Threonine Synthase (THRS), EC 4.2.3.1
   H2O + O-phosphonato-L-homoserine(2-) => phosphate + L-threonine  (cytosol)
   Genes: ERR2230112.contigs.RAST.CDS.960
   KEGG R01466; MetaNetX MNXR104846

7. Threonine Aldolase (THRAr), EC 4.1.2.5
   L-threonine <=> Acetaldehyde + Glycine  (cytosol)
   Genes: ERR2230112.contigs.RAST.CDS.1515
   MetaNetX MNXR5055

8. 3-Phospho-D-glycerateNAD+ 2-oxidoreductase (PGCDr), EC 1.1.1.95
   3-Phospho-D-glycerate + NAD+ <=> 3-phosphonatooxypyruvate(3-) + H+ + NADH  (cytosol)
   Genes: ERR2230112.contigs.RAST.CDS.944 or ERR2230112.contigs.RAST.CDS.129
   MetaNetX MNXR4184

9. Phosphoserine Transaminase (PSERT), EC 2.6.1.52
   3-phosphonatooxypyruvate(3-) + L-glutamate => 2-Oxoglutarate + O-Phospho-L-serine  (cytosol)
   Genes: ERR2230112.contigs.RAST.CDS.128
   Rhea 14332; KEGG R04173; MetaNetX MNXR103225

10. Phosphoserine Phosphatase (L-Serine) (PSP_L), EC 3.1.3.3
   H2O + O-Phospho-L-serine => phosphate + L-serine  (cytosol)
   Genes: ERR2230112.contigs.RAST.CDS.512
   Rhea 21211; KEGG R00582; MetaNetX MNXR103260